IMP biosynthesis via de novo pathway in Plasmopara halstedii

Class: Purine metabolism. Proteins placed by automatic annotation (unreviewed entries).

Sub-pathway: 5-amino-1-(5-phospho-D-ribosyl)imidazole-4-carboxylate from 5-amino-1-(5-phospho-D-ribosyl)imidazole (carboxylase route)
Step 1 of 1: phosphoribosylaminoimidazole carboxylase (EC 4.1.1.21). Genes: A0A0P1ATD8
  5-amino-1-(5-phospho-D-ribosyl)imidazole-4-carboxylate + H(+) = 5-amino-1-(5-phospho-beta-D-ribosyl)imidazole + CO2 [RHEA:10792]

Sub-pathway: 5-amino-1-(5-phospho-D-ribosyl)imidazole-4-carboxamide from 5-amino-1-(5-phospho-D-ribosyl)imidazole-4-carboxylate
Step 1 of 2: phosphoribosylaminoimidazolesuccinocarboxamide synthase (EC 6.3.2.6). Genes: A0A0P1AAI7
  5-amino-1-(5-phospho-D-ribosyl)imidazole-4-carboxylate + L-aspartate + ATP = (2S)-2-[5-amino-1-(5-phospho-beta-D-ribosyl)imidazole-4-carboxamido]succinate + ADP + phosphate + 2 H(+) [RHEA:22628]
Step 2 of 2: adenylosuccinate lyase (EC 4.3.2.2). Genes: A0A0P1A9V0
  (2S)-2-[5-amino-1-(5-phospho-beta-D-ribosyl)imidazole-4-carboxamido]succinate = 5-amino-1-(5-phospho-beta-D-ribosyl)imidazole-4-carboxamide + fumarate [RHEA:23920]
  N(6)-(1,2-dicarboxyethyl)-AMP = fumarate + AMP [RHEA:16853]

Sub-pathway: N(1)-(5-phospho-D-ribosyl)glycinamide from 5-phospho-alpha-D-ribose 1-diphosphate
Step 1 of 2: amidophosphoribosyltransferase (EC 2.4.2.14). Genes: A0A0P1AR96
  5-phospho-beta-D-ribosylamine + L-glutamate + diphosphate = 5-phospho-alpha-D-ribose 1-diphosphate + L-glutamine + H2O [RHEA:14905]

Not placed at a step:
Other members. Genes: A0A0N7L671, A0A0P1ABX6, A0A0P1AFV3, A0A0P1AZU7
